UMP biosynthesis via de novo pathway in Cerasibacillus quisquiliarum

Class: Pyrimidine metabolism. Proteins placed by automatic annotation (unreviewed entries).

Sub-pathway: (S)-dihydroorotate from bicarbonate
Step 1 of 3: carbamoyl-phosphate synthase (glutamine-hydrolyzing) (EC 6.3.5.5); glutaminase (EC 3.5.1.2). Genes: carA (CQU01_06020, A0A511UUV8)
  hydrogencarbonate + L-glutamine + 2 ATP + H2O = carbamoyl phosphate + L-glutamate + 2 ADP + phosphate + 2 H(+) [RHEA:18633]
  L-glutamine + H2O = L-glutamate + NH4(+) [RHEA:15889]
Step 1 of 3: carbamoyl-phosphate synthase (glutamine-hydrolyzing) (EC 6.3.5.5); carbamoyl-phosphate synthase (ammonia) (EC 6.3.4.16). Genes: pyrAB (CQU01_06030, A0A511UUS8)
  hydrogencarbonate + L-glutamine + 2 ATP + H2O = carbamoyl phosphate + L-glutamate + 2 ADP + phosphate + 2 H(+) [RHEA:18633]
  hydrogencarbonate + NH4(+) + 2 ATP = carbamoyl phosphate + 2 ADP + phosphate + 2 H(+) [RHEA:18029]
Step 2 of 3: aspartate carbamoyltransferase (EC 2.1.3.2). Genes: pyrB (CQU01_06000, A0A511UZ09)
  carbamoyl phosphate + L-aspartate = N-carbamoyl-L-aspartate + phosphate + H(+) [RHEA:20013]
Step 3 of 3: dihydroorotase (EC 3.5.2.3). Genes: pyrC (CQU01_06010, A0A511UY28)
  (S)-dihydroorotate + H2O = N-carbamoyl-L-aspartate + H(+) [RHEA:24296]

Sub-pathway: orotate from (S)-dihydroorotate (NAD(+) route)
Step 1 of 1: dihydroorotate dehydrogenase (NAD(+)) (EC 1.3.1.14). Genes: pyrD (CQU01_06050, A0A511UUU8)
  (S)-dihydroorotate + NAD(+) = orotate + NADH + H(+) [RHEA:13513]
  (S)-dihydroorotate + A = orotate + AH2 [RHEA:18073]

Sub-pathway: UMP from orotate
Step 1 of 2: orotate phosphoribosyltransferase (EC 2.4.2.10). Genes: pyrE (CQU01_06070, A0A511UUU0)
  orotidine 5'-phosphate + diphosphate = orotate + 5-phospho-alpha-D-ribose 1-diphosphate [RHEA:10380]
Step 2 of 2: orotidine-5'-phosphate decarboxylase (EC 4.1.1.23). Genes: pyrF (CQU01_06060, A0A511UX83)
  orotidine 5'-phosphate + H(+) = UMP + CO2 [RHEA:11596]

Not placed at a step:
Other members. Genes: pyrK (CQU01_06040, A0A511UUU4)
